Benzoate degradation - Knoellia sp. S7-12
KEGG pathway kno00362
Organism: Knoellia sp. S7-12 (Prokaryotes > Bacteria > Actinomycetota > Knoellia)
The steps and any description are KEGG's general ones. This genome's genes are matched to them by orthology.
Only part of this genome's gene assignments is listed here.
Class: Metabolism > Xenobiotics biodegradation and metabolism

## Catechol ortho-cleavage, catechol => 3-oxoadipate (module M00568, partly present)
1. Catechol => cis,cis-Muconate. Catechol + Oxygen <=> cis,cis-Muconate (R00817, EC 1.13.11.1). Catalysed by catechol 1,2-dioxygenase: catA (V6K52_03940).
2. cis,cis-Muconate <=> (S)-5-Oxo-2,5-dihydrofuran-2-acetate. Reaction R06989.
3. (S)-5-Oxo-2,5-dihydrofuran-2-acetate <=> 2-Oxo-2,3-dihydrofuran-5-acetate (R06990, EC 5.3.3.4). Catalysed by muconolactone D-isomerase: catC (V6K52_03945).
4. 2-Oxo-2,3-dihydrofuran-5-acetate => 3-Oxoadipate. 2-Oxo-2,3-dihydrofuran-5-acetate + H2O <=> 3-Oxoadipate (R02991, EC 3.1.1.24). Catalysed by 3-oxoadipate enol-lactonase: pcaD (V6K52_03885).

## Further reactions
* 4-Hydroxy-2-oxopentanoate => Acetaldehyde + Pyruvate. Acetaldehyde + Pyruvate <=> 4-Hydroxy-2-oxopentanoate (R00750, EC 4.1.3.39). Catalysed by 4-hydroxy 2-oxovalerate aldolase: dmpG (V6K52_03545).
* 3-Hydroxypimeloyl-CoA => 3-Oxopimeloyl-CoA. 3-Hydroxypimeloyl-CoA + NAD+ <=> 3-Oxopimeloyl-CoA + NADH + H+ (R05305, EC 1.1.1.35). Catalysed by 3-hydroxyacyl-CoA dehydrogenase / enoyl-CoA hydratase / 3-hydroxybutyryl-CoA epimerase: V6K52_02165.
* Crotonoyl-CoA => (S)-3-Hydroxybutanoyl-CoA. (S)-3-Hydroxybutanoyl-CoA <=> Crotonoyl-CoA + H2O (R03026, EC 4.2.1.17). Catalysed by 3-hydroxyacyl-CoA dehydrogenase / enoyl-CoA hydratase / 3-hydroxybutyryl-CoA epimerase: V6K52_02165.
* Acetoacetyl-CoA => Acetyl-CoA. 2 Acetyl-CoA <=> CoA + Acetoacetyl-CoA (R00238, EC 2.3.1.9). Catalysed by acetyl-CoA C-acetyltransferase: V6K52_02170, V6K52_11025, V6K52_18785.
* Benzoate => (1R,6S)-1,6-Dihydroxycyclohexa-2,4-diene-1-carboxylate. Benzoate + NADH + H+ + Oxygen <=> (1R,6S)-1,6-Dihydroxycyclohexa-2,4-diene-1-carboxylate + NAD+ (R05621, EC 1.14.12.10). Catalysed by benzoate/toluate 1,2-dioxygenase subunit alpha: benA (V6K52_03925); benzoate/toluate 1,2-dioxygenase subunit beta: benB (V6K52_03920).
* Benzoate => (1R,6S)-1,6-Dihydroxycyclohexa-2,4-diene-1-carboxylate. Benzoate + NADPH + H+ + Oxygen <=> (1R,6S)-1,6-Dihydroxycyclohexa-2,4-diene-1-carboxylate + NADP+ (R05622, EC 1.14.12.10). Catalysed by benzoate/toluate 1,2-dioxygenase subunit alpha: benA; benzoate/toluate 1,2-dioxygenase subunit beta: benB.
